Organism: Setaria italica
Source: MapMan bin assignment (PLAZA 5.0)

Genes assigned to this bin (29):
Seita.6G027600, Seita.9G182600, Seita.5G168000, Seita.J004400, Seita.7G082300, Seita.4G119700, Seita.9G182400, Seita.7G082600, Seita.2G224400, Seita.5G444100, Seita.4G209800, Seita.9G182300, Seita.2G192700, Seita.6G205800, Seita.2G432200, Seita.7G232600, Seita.1G175000, Seita.9G412000, Seita.4G266200, Seita.5G441200, Seita.1G307200, Seita.2G327100, Seita.2G129100, Seita.2G427100, Seita.7G082800,
Seita.5G439500, Seita.9G182500, Seita.7G235500, Seita.7G082700

MapMan bin: Solute transport > carrier-mediated transport > APC superfamily > potassium cation transporter (HAK/KUP/KT)
Identifier: 24.2.3.11
Parent bin: Solute transport > carrier-mediated transport > APC superfamily
